AGORA2 Clostridium beijerinckii G117: Plant polysaccharide degradation
Organism: Clostridium beijerinckii G117
9 reactions and 22 genes.

reaction | equation | compartment | EC | gene rule | PMID
ABGAFT: UDP-apiose:apigenin 7-O-beta-D-glucoside 2-O-beta-D-apiofuranosyltransferase | Apigenin 7-O-beta-D-glucoside + UDP-apiose <=> Apigenin 7-O-[beta-D-apiosyl-(1->2)-beta-D-glucoside] + H+ + UDP | cytosol | - | A599_RS0100505 | -
ARABASE3e: arabinotriose arabinosidase | Arabinotriose + 2 H2O => 3 L-arabinose | extracellular space | 3.2.1.55 | (WP_017212298.1 or WP_017209453.1 or WP_017209300.1 or A599_RS0103250) or A599_RS0104180 | -
DGNTH: Digalacturonate hydrolase | Digalacturonate + H2O <=> 2 D-Galacturonate | cytosol | - | WP_017209467.1 or A599_RS0119760 or WP_017212074.1 or WP_017212079.1 or A599_RS0104260 | -
GALS3: a-galactosidase (melibiose) | H2O + Melibiose => D-Galactose + D-glucose | cytosol | 3.2.1.22 | WP_017210082.1 or WP_017210083.1 or A599_RS0108360 or A599_RS0108355 or A599_RS0122700 | -
STYSGH: a-galactosidase (stachyose) | H2O + Stachyose <=> D-Galactose + Raffinose | cytosol | 3.2.1.22 | WP_017210082.1 or WP_017210083.1 or A599_RS0108360 or A599_RS0108355 or A599_RS0122700 | -
RAFGH: Raffinose galactohydrolase | H2O + Raffinose => D-Galactose + Sucrose | cytosol | 3.2.1.22 | WP_017210083.1 or WP_017210082.1 or A599_RS0108355 or A599_RS0108360 or A599_RS0122700 | -
SUCR: sucrose hydrolyzing enzyme | H2O + Sucrose => D-Fructose + D-glucose | cytosol | 3.2.1.26 | A599_RS0125835 or A599_RS0110825 | -
PECTIN_DEGe: Pectin degradation, extracellular | 390 H2O + H+ + pectins => 390 D-Galacturonate + 195 methanol | extracellular space | 3.2.1.15 | - | -
VCNH: Vicianin hydrolase | Benzaldehyde cyanohydrin + Vicianose <=> H2O + (R)-Vicianin | cytosol | - | A599_RS0121245 or A599_RS0120220 or A599_RS0121140 or A599_RS0119970 | -